Lipid metabolism > glycerolipid biosynthesis > phosphatidate > plastidial phosphatidate biosynthesis > lysophosphatidate acyltransferase (ATS2)
Tarenaya hassleriana, MapMan bin assignment (PLAZA 5.0)

Identifier: 5.2.1.1.3
Parent bin: Lipid metabolism > glycerolipid biosynthesis > phosphatidate > plastidial phosphatidate biosynthesis

Genes assigned to this bin (1):
- THA.LOC104803540
